A KEGG organism pathway
Organism: Aeropyrum camini (Prokaryotes > Archaea > Thermoproteota > Aeropyrum)
The steps and any description are KEGG's general ones. This genome's genes are matched to them by orthology.
Only part of this genome's gene assignments is listed here.

## Interactions and regulation (reference wiring, genes placed by orthology)
* ACAM_0130 [MMAB] activates Cob(II)alamin by binding.
* Cobamide coenzyme binds ACAM_1051 [MMAA].

## Genes
* ACAM_0130: cob(I)alamin adenosyltransferase [K00798; EC 2.5.1.17]
* ACAM_1051: GTPase [K07588; EC 3.6.5.-]

Name of this pathway: Cobalamin transport and metabolism - Aeropyrum camini
KEGG pathway acj04980
Class: Organismal Systems > Digestive system
